Translation factors in Microbacterium testaceum StLB037

Genome GCF_000202635.1 (Actinomycetota); 10 of 21 orthologous groups present.

- TufA, Translation elongation factor EF-Tu, a GTPase (COG0050): MTES_RS04665 (WP_013584048.1, 397 aa)
- Pth, Peptidyl-tRNA hydrolase (COG0193; EC 3.1.1.29): MTES_RS14690 (WP_013586066.1, 194 aa)
- PrfA, Protein chain release factor RF1 (COG0216): MTES_RS02075 (WP_043361897.1, 358 aa)
- Efp, Translation elongation factor P (EF-P)/translation initiation factor 5A (eIF-5A) (COG0231): MTES_RS17500 (WP_013586614.1, 186 aa)
- Tsf, Translation elongation factor EF-Ts (COG0264): MTES_RS16185 (WP_013586361.1, 275 aa)
- InfC, Translation initiation factor IF-3 (COG0290): MTES_RS01390 (WP_231848117.1, 232 aa)
- InfA, Translation initiation factor IF-1 (COG0361): MTES_RS04390 (WP_013583992.1, 73 aa)
- FusA, Translation elongation factor EF-G, a GTPase (COG0480): MTES_RS04670 (WP_013584049.1, 704 aa)
- InfB, Translation initiation factor IF-2, a GTPase (COG0532): MTES_RS01810 (WP_013583462.1, 927 aa)
- PrfB, Protein chain release factor PrfB (COG1186): MTES_RS06660 (WP_013584453.1, 145 aa), MTES_RS15660 (WP_013586257.1, 370 aa)
Not found in this genome: SUI1 (COG0023), SUI2 (COG1093), GCD2 (COG1184), eRF1 (COG1503), GCD7 (COG1601), TIF6 (COG1976), EFB1 (COG2092), SelB (COG3276), PrfC (COG4108), TEF1 (COG5256), GCD11 (COG5257)
